Cell Envelope Biosynthesis in Arcobacter skirrowii L403
Subsystem of EMBL GEMs Arcobacter skirrowii L403, a genome-scale metabolic model of Arcobacter skirrowii L403. It holds 85 reactions and 28 genes.
The model file names no subsystems; reactions are grouped by the subsystem or pathway that their identifiers have in BiGG, VMH, KEGG or MetaCyc, so a group may be only a fragment of its pathway.

reaction | equation | compartment | EC | gene rule | PMID
3-hydroxyacyl-[acyl-carrier-protein] dehydratase (n-C18:0) | (R)-3-Hydroxyoctadecanoyl-[acyl-carrier protein] -> H2O + Trans-octadec-2-enoyl-[acyl-carrier protein] | cytosol | 4.2.1.61 | WP_066162250.1 | -
Enoyl-[acyl-carrier-protein] reductase (NADH) (n-C18:0) | H+ + NADH + Trans-octadec-2-enoyl-[acyl-carrier protein] -> NAD+ + Octadecanoyl-ACP (n-C18:0ACP) | cytosol | 1.3.1.9 | - | -
3-oxoacyl-[acyl-carrier-protein] reductase (n-C4:0) | Acetoacetyl-ACP + H+ + NADPH <-> (3R)-3-Hydroxyacyl-[acyl-carrier protein] + NADP+ | cytosol | 1.1.1.100 | WP_066408082.1 | -
3-hydroxyacyl-[acyl-carrier-protein] dehydratase (n-C4:0) | (3R)-3-Hydroxyacyl-[acyl-carrier protein] -> But-2-enoyl-[acyl-carrier protein] + H2O | cytosol | 4.2.1.58 | WP_066162250.1 | -
Enoyl-[acyl-carrier-protein] reductase (NADH) (n-C4:0) | But-2-enoyl-[acyl-carrier protein] + H+ + NADH -> Butyryl-ACP (n-C4:0ACP) + NAD+ | cytosol | 2.3.1.- | - | -
3-oxoacyl-[acyl-carrier-protein] synthase (n-C6:0) | Butyryl-ACP (n-C4:0ACP) + H+ + Malonyl-[acyl-carrier protein] -> 3-Oxohexanoyl-[acyl-carrier protein] + Acyl carrier protein + CO2 | cytosol | 2.3.1.86 | - | -
3-oxoacyl-[acyl-carrier-protein] reductase (n-C6:0) | 3-Oxohexanoyl-[acyl-carrier protein] + H+ + NADPH <-> (R)-3-Hydroxyhexanoyl-[acyl-carrier protein] + NADP+ | cytosol | 2.3.1.86 | WP_066408082.1 | -
3-hydroxyacyl-[acyl-carrier-protein] dehydratase (n-C6:0) | (R)-3-Hydroxyhexanoyl-[acyl-carrier protein] -> H2O + Trans-Hex-2-enoyl-[acyl-carrier protein] | cytosol | 4.2.1.59 | WP_066162250.1 | -
Enoyl-[acyl-carrier-protein] reductase (NADH) (n-C6:0) | H+ + NADH + Trans-Hex-2-enoyl-[acyl-carrier protein] -> Hexanoyl-ACP (n-C6:0ACP) + NAD+ | cytosol | 2.3.1.- | - | -
3-oxoacyl-[acyl-carrier-protein] synthase (n-C8:0) | H+ + Hexanoyl-ACP (n-C6:0ACP) + Malonyl-[acyl-carrier protein] -> 3-Oxooctanoyl-[acyl-carrier protein] + Acyl carrier protein + CO2 | cytosol | 2.3.1.86 | - | -
3-oxoacyl-[acyl-carrier-protein] reductase (n-C8:0) | 3-Oxooctanoyl-[acyl-carrier protein] + H+ + NADPH <-> (R)-3-Hydroxyoctanoyl-[acyl-carrier protein] + NADP+ | cytosol | 2.3.1.86 | WP_066408082.1 | -
3-hydroxyacyl-[acyl-carrier-protein] dehydratase (n-C8:0) | (R)-3-Hydroxyoctanoyl-[acyl-carrier protein] -> H2O + Trans-Oct-2-enoyl-[acyl-carrier protein] | cytosol | 4.2.1.59 | WP_066162250.1 | -
Enoyl-[acyl-carrier-protein] reductase (NADH) (n-C8:0) | H+ + NADH + Trans-Oct-2-enoyl-[acyl-carrier protein] -> NAD+ + Octanoyl-ACP (n-C8:0ACP) | cytosol | 2.3.1.- | - | -
3-oxoacyl-[acyl-carrier-protein] synthase (n-C10:0) | H+ + Malonyl-[acyl-carrier protein] + Octanoyl-ACP (n-C8:0ACP) -> 3-Oxodecanoyl-[acyl-carrier protein] + Acyl carrier protein + CO2 | cytosol | 2.3.1.86 | - | -
3-oxoacyl-[acyl-carrier-protein] reductase (n-C10:0) | 3-Oxodecanoyl-[acyl-carrier protein] + H+ + NADPH <-> (R)-3-Hydroxydecanoyl-[acyl-carrier protein] + NADP+ | cytosol | 2.3.1.86 | WP_066408082.1 | -
3-hydroxyacyl-[acyl-carrier-protein] dehydratase (n-C10:0) | (R)-3-Hydroxydecanoyl-[acyl-carrier protein] -> H2O + Trans-Dec-2-enoyl-[acyl-carrier protein] | cytosol | 4.2.1.59 | WP_066162250.1 | -
Trans-2-decenoyl-ACP isomerase | Trans-Dec-2-enoyl-[acyl-carrier protein] <-> Cis-dec-3-enoyl-[acyl-carrier protein] (n-C10:1) | cytosol | - | WP_066162250.1 | -
3-oxoacyl-[acyl-carrier-protein] synthase (n-C12:1) | Cis-dec-3-enoyl-[acyl-carrier protein] (n-C10:1) + H+ + Malonyl-[acyl-carrier protein] -> 3-oxo-cis-dodec-5-enoyl-[acyl-carrier protein] + Acyl carrier protein + CO2 | cytosol | 2.3.1.41 | - | -
3-oxoacyl-[acyl-carrier-protein] reductase (n-C12:1) | 3-oxo-cis-dodec-5-enoyl-[acyl-carrier protein] + H+ + NADPH -> (R)-3-hydroxy-cis-dodec-5-enoyl-[acyl-carrier protein] + NADP+ | cytosol | 1.1.1.100 | WP_066408082.1 | -
3-hydroxyacyl-[acyl-carrier-protein] dehydratase (n-C12:1) | (R)-3-hydroxy-cis-dodec-5-enoyl-[acyl-carrier protein] -> H2O + Trans-3-cis-5-dodecenoyl-[acyl-carrier protein] | cytosol | 4.2.1.61 | WP_066162250.1 | -
Enoyl-[acyl-carrier-protein] reductase (NADH) (n-C12:1) | H+ + NADH + Trans-3-cis-5-dodecenoyl-[acyl-carrier protein] -> Cis-dodec-5-enoyl-[acyl-carrier protein] (n-C12:1) + NAD+ | cytosol | 1.3.1.9 | - | -
3-oxoacyl-[acyl-carrier-protein] synthase (n-C14:1) | Cis-dodec-5-enoyl-[acyl-carrier protein] (n-C12:1) + H+ + Malonyl-[acyl-carrier protein] -> 3-oxo-cis-myristol-7-eoyl-[acyl-carrier protein] + Acyl carrier protein + CO2 | cytosol | 2.3.1.41 | - | -
3-oxoacyl-[acyl-carrier-protein] reductase (n-C14:1) | 3-oxo-cis-myristol-7-eoyl-[acyl-carrier protein] + H+ + NADPH -> (R)-3-hydroxy-cis-myristol-7-eoyl-[acyl-carrier protein] + NADP+ | cytosol | 1.1.1.100 | WP_066408082.1 | -
3-hydroxyacyl-[acyl-carrier-protein] dehydratase (n-C14:1) | (R)-3-hydroxy-cis-myristol-7-eoyl-[acyl-carrier protein] -> H2O + Trans-3-cis-7-myristoleoyl-[acyl-carrier protein] | cytosol | 4.2.1.61 | WP_066162250.1 | -
Enoyl-[acyl-carrier-protein] reductase (NADPH) (n-C14:1) | H+ + NADPH + Trans-3-cis-7-myristoleoyl-[acyl-carrier protein] -> NADP+ + Cis-tetradec-7-enoyl-[acyl-carrier protein] (n-C14:1) | cytosol | 1.3.1.10 | - | -
Acyl-[acyl-carrier-protein] synthetase  (n-C14:1) | Acyl carrier protein + ATP + Tetradecenoate (n-C14:1) -> AMP + Diphosphate + Cis-tetradec-7-enoyl-[acyl-carrier protein] (n-C14:1) | cytosol | 6.2.1.20 | - | -
Acyl-[acyl-carrier-protein] synthetase  (n-C16:0) | Acyl carrier protein + ATP + Hexadecanoate (n-C16:0) -> AMP + Palmitoyl-ACP (n-C16:0ACP) + Diphosphate | cytosol | 6.2.1.20 | - | -
Acyl-[acyl-carrier-protein] synthetase  (n-C16:1) | Acyl carrier protein + ATP + Hexadecenoate (n-C16:1) -> AMP + Cis-hexadec-9-enoyl-[acyl-carrier protein] (n-C16:1) + Diphosphate | cytosol | - | - | -
Acyl-[acyl-carrier-protein] synthetase  (n-C18:1) | Acyl carrier protein + ATP + Octadecenoate (n-C18:1) -> AMP + Cis-octadec-11-enoyl-[acyl-carrier protein] (n-C18:1) + Diphosphate | cytosol | - | - | -
Acyl-[acyl-carrier-protein] synthetase  (n-C18:0) | Acyl carrier protein + ATP + Octadecanoate (n-C18:0) -> AMP + Octadecanoyl-ACP (n-C18:0ACP) + Diphosphate | cytosol | 6.2.1.20 | - | -
Acyl-[acyl-carrier-protein] synthetase  (n-C12:0) | Acyl carrier protein + ATP + Dodecanoate (n-C12:0) -> AMP + Dodecanoyl-ACP (n-C12:0ACP) + Diphosphate | cytosol | 6.2.1. | - | -
3-oxoacyl-[acyl-carrier-protein] synthase (n-C14:0) | Dodecanoyl-ACP (n-C12:0ACP) + H+ + Malonyl-[acyl-carrier protein] -> 3-Oxotetradecanoyl-[acyl-carrier protein] + Acyl carrier protein + CO2 | cytosol | 2.3.1.86 | - | -
3-oxoacyl-[acyl-carrier-protein] reductase (n-C14:0) | 3-Oxotetradecanoyl-[acyl-carrier protein] + H+ + NADPH <-> (R)-3-Hydroxytetradecanoyl-[acyl-carrier protein] + NADP+ | cytosol | 2.3.1.86 | WP_066408082.1 | -
3-hydroxyacyl-[acyl-carrier-protein] dehydratase (n-C14:0) | (R)-3-Hydroxytetradecanoyl-[acyl-carrier protein] -> H2O + Trans-Tetradec-2-enoyl-[acyl-carrier protein] | cytosol | 4.2.1.59 | WP_066162250.1 | -
Enoyl-[acyl-carrier-protein] reductase (NADH) (n-C14:0) | H+ + NADH + Trans-Tetradec-2-enoyl-[acyl-carrier protein] -> Myristoyl-ACP (n-C14:0ACP) + NAD+ | cytosol | 2.3.1.- | - | -
3-oxoacyl-[acyl-carrier-protein] synthase (n-C16:0) | H+ + Malonyl-[acyl-carrier protein] + Myristoyl-ACP (n-C14:0ACP) -> 3-Oxohexadecanoyl-[acyl-carrier protein] + Acyl carrier protein + CO2 | cytosol | 2.3.1.86 | - | -
3-oxoacyl-[acyl-carrier-protein] reductase (n-C16:0) | 3-Oxohexadecanoyl-[acyl-carrier protein] + H+ + NADPH <-> R-3-hydroxypalmitoyl-[acyl-carrier protein] + NADP+ | cytosol | 2.3.1.86 | WP_066408082.1 | -
3-hydroxyacyl-[acyl-carrier-protein] dehydratase (n-C16:0) | R-3-hydroxypalmitoyl-[acyl-carrier protein] -> H2O + Trans-Hexadec-2-enoyl-[acyl-carrier protein] | cytosol | 4.2.1.59 | WP_066162250.1 | -
Enoyl-[acyl-carrier-protein] reductase (NADH) (n-C16:0) | H+ + NADH + Trans-Hexadec-2-enoyl-[acyl-carrier protein] -> NAD+ + Palmitoyl-ACP (n-C16:0ACP) | cytosol | 1.3.1.9 | - | -
D-alanine-D-alanine ligase (reversible) | 2 D-Alanine + ATP <-> ADP + D-Alanyl-D-alanine + H+ + Phosphate | cytosol | 6.3.2.4 | WP_066350149.1 | -
UDP-N-acetylmuramoyl-L-alanyl-D-glutamyl-meso-2,6-diaminopimeloyl-D-alanyl-D-alanine synthetase | D-Alanyl-D-alanine + ATP + UDP-N-acetylmuramoyl-L-alanyl-D-gamma-glutamyl-meso-2,6-diaminopimelate -> ADP + H+ + Phosphate + UDP-N-acetylmuramoyl-L-alanyl-D-glutamyl-meso-2,6-diaminopimeloyl-D-alanyl-D-alanine | cytosol | 6.3.2.10 | WP_066407583.1 | -
Phospho-N-acetylmuramoyl-pentapeptide-transferase (meso-2,6-diaminopimelate) | Undecaprenyl phosphate + UDP-N-acetylmuramoyl-L-alanyl-D-glutamyl-meso-2,6-diaminopimeloyl-D-alanyl-D-alanine -> Undecaprenyl-diphospho-N-acetylmuramoyl-L-alanyl-D-glutamyl-meso-2,6-diaminopimeloyl-D-alanyl-D-alanine + UMP | cytosol | 2.7.8.13 | WP_066409898.1 | -
UDP-N-acetylglucosamine-N-acetylmuramyl-(pentapeptide)pyrophosphoryl-undecaprenol N-acetylglucosamine transferase | UDP-N-acetyl-D-glucosamine + Undecaprenyl-diphospho-N-acetylmuramoyl-L-alanyl-D-glutamyl-meso-2,6-diaminopimeloyl-D-alanyl-D-alanine -> H+ + Undecaprenyl-diphospho-N-acetylmuramoyl-(N-acetylglucosamine)-L-ala-D-glu-meso-2,6-diaminopimeloyl-D-ala-D-ala + UDP | cytosol | 2.4.1.227 | WP_066407033.1 | -
Fatty-acid-CoA ligase (dodecanoate transport via vectoral Co-A coupling) | ATP [cytosol] + CoA [cytosol] + Dodecanoate (n-C12:0) [periplasm] + H+ [periplasm] -> AMP [cytosol] + Dodecanoyl-CoA (n-C12:0CoA) [cytosol] + H+ [cytosol] + Diphosphate [cytosol] | several | - | WP_066408080.1 | -
Fatty-acid-CoA thioesterase (dodecanoate) | Dodecanoyl-CoA (n-C12:0CoA) + H2O -> CoA + Dodecanoate (n-C12:0) + H+ | cytosol | 3.1.2.2 | - | -
Fatty-acid-CoA ligase (tetradecanoate transport via vectoral Co-A coupling) | ATP [cytosol] + CoA [cytosol] + H+ [periplasm] + Tetradecanoate (n-C14:0) [periplasm] -> AMP [cytosol] + H+ [cytosol] + Diphosphate [cytosol] + Tetradecanoyl-CoA (n-C14:0CoA) [cytosol] | several | - | WP_066408080.1 | -
Fatty-acid-CoA thioesterase (tetradecanoate) | H2O + Tetradecanoyl-CoA (n-C14:0CoA) -> CoA + H+ + Tetradecanoate (n-C14:0) | cytosol | 3.1.2.2 | WP_066161359.1 | -
Fatty-acid-CoA ligase (tetradecenoate transport via vectoral Co-A coupling) | ATP [cytosol] + CoA [cytosol] + H+ [periplasm] + Tetradecenoate (n-C14:1) [periplasm] -> AMP [cytosol] + H+ [cytosol] + Diphosphate [cytosol] + Tetradecenoyl-CoA (n-C14:1CoA) [cytosol] | several | - | WP_066408080.1 | -
Fatty-acid-CoA thioesterase (tetradecenoate) | H2O + Tetradecenoyl-CoA (n-C14:1CoA) -> CoA + H+ + Tetradecenoate (n-C14:1) | cytosol | - | - | -
Fatty-acid-CoA ligase (hexadecanoate transport via vectoral Co-A coupling) | ATP [cytosol] + CoA [cytosol] + H+ [periplasm] + Hexadecanoate (n-C16:0) [periplasm] -> AMP [cytosol] + H+ [cytosol] + Palmitoyl-CoA (n-C16:0CoA) [cytosol] + Diphosphate [cytosol] | several | - | WP_066408080.1 | -
Fatty-acid-CoA thioesterase (hexadecanoate) | H2O + Palmitoyl-CoA (n-C16:0CoA) -> CoA + H+ + Hexadecanoate (n-C16:0) | cytosol | 3.1.2.22 | WP_066161359.1 | -
Fatty-acid-CoA ligase (hexadecenoate transport via vectoral Co-A coupling) | ATP [cytosol] + CoA [cytosol] + H+ [periplasm] + Hexadecenoate (n-C16:1) [periplasm] -> AMP [cytosol] + H+ [cytosol] + Hexadecenoyl-CoA (n-C16:1CoA) [cytosol] + Diphosphate [cytosol] | several | - | WP_066408080.1 | -
Fatty-acid-CoA thioesterase (hexadecenoate) | H2O + Hexadecenoyl-CoA (n-C16:1CoA) -> CoA + H+ + Hexadecenoate (n-C16:1) | cytosol | - | WP_066161359.1 | -
Fatty-acid-CoA ligase (octadecanoate transport via vectoral Co-A coupling) | ATP [cytosol] + CoA [cytosol] + H+ [periplasm] + Octadecanoate (n-C18:0) [periplasm] -> AMP [cytosol] + H+ [cytosol] + Diphosphate [cytosol] + Stearoyl-CoA (n-C18:0CoA) [cytosol] | several | - | WP_066408080.1 | -
Fatty-acid-CoA thioesterase (octadecanoate) | H2O + Stearoyl-CoA (n-C18:0CoA) -> CoA + H+ + Octadecanoate (n-C18:0) | cytosol | 3.1.2.2 | - | -
Fatty-acid-CoA ligase (octadecenoate transport via vectoral Co-A coupling) | ATP [cytosol] + CoA [cytosol] + H+ [periplasm] + Octadecenoate (n-C18:1) [periplasm] -> AMP [cytosol] + H+ [cytosol] + Octadecenoyl-CoA (n-C18:1CoA) [cytosol] + Diphosphate [cytosol] | several | - | WP_066408080.1 | -
Fatty-acid-CoA thioesterase (octadecenoate) | H2O + Octadecenoyl-CoA (n-C18:1CoA) -> CoA + H+ + Octadecenoate (n-C18:1) | cytosol | - | - | -
Fatty-acid-CoA ligase (hexanoate transport via vectoral Co-A coupling) | ATP [cytosol] + CoA [cytosol] + H+ [periplasm] + Hexanoate (n-C6:0) [periplasm] -> AMP [cytosol] + H+ [cytosol] + Hexanoyl-CoA (n-C6:0CoA) [cytosol] + Diphosphate [cytosol] | several | - | WP_066408080.1 | -
Fatty-acid-CoA thioesterase (hexanoate) | H2O + Hexanoyl-CoA (n-C6:0CoA) -> CoA + H+ + Hexanoate (n-C6:0) | cytosol | - | - | -
Glucosamine-1-phosphate N-acetyltransferase | Acetyl-CoA + D-Glucosamine 1-phosphate -> N-Acetyl-D-glucosamine 1-phosphate + CoA + H+ | cytosol | 2.3.1.157 | WP_082950993.1 | -
UDP-N-acetylglucosamine diphosphorylase | N-Acetyl-D-glucosamine 1-phosphate + H+ + UTP -> Diphosphate + UDP-N-acetyl-D-glucosamine | cytosol | 2.7.7.23 | WP_082950993.1 | -
UDP-N-acetylglucosamine 1-carboxyvinyltransferase | Phosphoenolpyruvate + UDP-N-acetyl-D-glucosamine -> Phosphate + UDP-N-acetyl-3-O-(1-carboxyvinyl)-D-glucosamine | cytosol | 2.5.1.7 | WP_066407795.1 | -
UDP-N-acetylenolpyruvoylglucosamine reductase | H+ + NADPH + UDP-N-acetyl-3-O-(1-carboxyvinyl)-D-glucosamine -> NADP+ + UDP-N-acetylmuramate | cytosol | 1.3.1.98 | WP_066408116.1 | -
UDP-N-acetylmuramoyl-L-alanine synthetase | L-Alanine + ATP + UDP-N-acetylmuramate -> ADP + H+ + Phosphate + UDP-N-acetylmuramoyl-L-alanine | cytosol | 6.3.2.8 | WP_066352830.1 | -
UDP-N-acetylmuramoyl-L-alanyl-D-glutamate synthetase | ATP + D-Glutamate + UDP-N-acetylmuramoyl-L-alanine -> ADP + H+ + Phosphate + UDP-N-acetylmuramoyl-L-alanyl-D-glutamate | cytosol | 6.3.2.9 | WP_066409900.1 | -
UDP-N-acetylmuramoyl-L-alanyl-D-glutamyl-meso-2,6-diaminopimelate synthetase | Meso-2,6-Diaminoheptanedioate + ATP + UDP-N-acetylmuramoyl-L-alanyl-D-glutamate -> ADP + H+ + Phosphate + UDP-N-acetylmuramoyl-L-alanyl-D-gamma-glutamyl-meso-2,6-diaminopimelate | cytosol | 6.3.2.13 | WP_066407138.1 | -
Alpha-D-glucose cytidylyltransferase | CTP + D-Glucose 1-phosphate + H+ <-> Diphosphate + CDP-glucose | cytosol | 2.7.7.33 | - | -
CDP glucose 4 6 dehydratase | CDP-glucose -> H2O + CDP-4-dehydro-6-deoxy-D-glucose | cytosol | 4.2.1.45 | - | -
CDP 4 dehydro 6 deoxyglucose reductase | H+ + NADH + CDP-4-dehydro-6-deoxy-D-glucose -> H2O + NAD+ + CDP-4-dehydro-3-6-dideoxy-D-glucose | cytosol | - | - | -
CDP abequose synthase | H+ + NADH + CDP-4-dehydro-3-6-dideoxy-D-glucose -> NAD+ + CDP-abequose | cytosol | - | - | -
Glucose-1-phosphate thymidylyltransferase | DTTP + D-Glucose 1-phosphate + H+ -> DTDPglucose + Diphosphate | cytosol | 2.7.7.24 | WP_066407598.1 | -
DTDPglucose 4,6-dehydratase | DTDPglucose -> DTDP-4-dehydro-6-deoxy-D-glucose + H2O | cytosol | 4.2.1.46 | WP_066407603.1 or WP_066408098.1 | -
DTDP-4-dehydrorhamnose 3,5-epimerase | DTDP-4-dehydro-6-deoxy-D-glucose -> DTDP-4-dehydro-6-deoxy-L-mannose | cytosol | 5.1.3.13 | WP_066407600.1 | -
DTDP-4-dehydrorhamnose reductase | DTDP-4-dehydro-6-deoxy-L-mannose + H+ + NADPH -> DTDP-L-rhamnose + NADP+ | cytosol | 1.1.1.133 | WP_082950967.1 | -
UTP-glucose-1-phosphate uridylyltransferase (irreversible) | D-Glucose 1-phosphate + H+ + UTP -> Diphosphate + UDPglucose | cytosol | 2.7.7.9 | WP_066158828.1 | -
UDPglucose 6-dehydrogenase | H2O + 2 NAD+ + UDPglucose -> 3 H+ + 2 NADH + UDP-D-glucuronate | cytosol | 1.1.1.22 | WP_066407605.1 | -
Glutamine-fructose-6-phosphate transaminase | D-Fructose 6-phosphate + L-Glutamine -> D-Glucosamine 6-phosphate + L-Glutamate | cytosol | 2.6.1.16 | WP_066409801.1 | -
Phosphoglucosamine mutase | D-Glucosamine 1-phosphate <-> D-Glucosamine 6-phosphate | cytosol | 5.4.2.10 | WP_066409477.1 | -
Glutamate racemase | D-Glutamate <-> L-Glutamate | cytosol | 5.1.1.3 | WP_066355766.1 | -
Myo-inositol 1-phosphatase | H2O + 1D-myo-Inositol 1-phosphate -> Myo-Inositol + Phosphate | cytosol | 3.1.3.25 | WP_066407592.1 or WP_066409799.1 | -
O-antigen Acetyl-Transferase | Acetyl-CoA + Undecaprenyl diphosphate galactose-rhamnose-mannose-abequose -> CoA + Undecaprenyl diphosphate galactose-rhamnose-mannose-abequose-acetyl | cytosol | - | - | -
Undecaprenyl-diphosphatase | H2O + Undecaprenyl diphosphate -> H+ + Phosphate + Undecaprenyl phosphate | cytosol | - | WP_066407034.1 | -
Undecaprenyl phosphate 4-amino-4-deoxy L-arabinose synthase | Undecaprenyl phosphate + Uridine 5''-diphospho-{beta}-4-deoxy-4-amino-L-arabinose -> Undecaprenyl phosphate-4-amino-4-deoxy-L-arabinose + UDP | cytosol | - | - | -
GDP-mannose phyrophosphatase | GDP-D-mannose + H2O -> GMP + 2 H+ + D-Mannose 1-phosphate | cytosol | 3.6.1.21 | - | -
Mannose-1-phosphate guanylyltransferase (GDP) | GDP + H+ + D-Mannose 1-phosphate -> GDP-D-mannose + Phosphate | cytosol | 2.7.7.22 | WP_082950973.1 | -

Genes: WP_066162250.1, WP_066408082.1, WP_066350149.1, WP_066161359.1, WP_066408080.1, WP_082950993.1, WP_066407598.1, WP_066158828.1, WP_066409801.1, WP_066355766.1, WP_082950973.1, WP_066407592.1, WP_066409799.1, WP_066409898.1, WP_066409477.1, WP_066407600.1, WP_082950967.1, WP_066407603.1, WP_066408098.1, WP_066407138.1, WP_066407795.1, WP_066407033.1, WP_066409900.1, WP_066352830.1, WP_066408116.1, WP_066407034.1, WP_066407605.1, WP_066407583.1